# Alanine, aspartate and glutamate metabolism - Sinorhizobium fredii HH103
KEGG pathway sfh00250
Organism: Sinorhizobium fredii HH103 (Prokaryotes > Bacteria > Alphaproteobacteria > Sinorhizobium)
Derived from the reference map by orthology, which does not show that the pathway is active here.
Class: Metabolism > Amino acid metabolism

GABA (gamma-Aminobutyrate) shunt (module M00027, partly present)
Step 1: L-Glutamate => 4-Aminobutanoate. Reaction R00261. No gene is listed for this step.
Step 2: 4-Aminobutanoate <=> Succinate semialdehyde. 4-Aminobutanoate + 2-Oxoglutarate <=> Succinate semialdehyde + L-Glutamate (R01648, EC 2.6.1.19). Catalysed by 4-aminobutyrate aminotransferase: gabT (SFHH103_05678).
Step 3: Succinate semialdehyde => Succinate. Succinate semialdehyde + NAD+ + H2O <=> Succinate + NADH + H+ (R00713, EC 1.2.1.16). Catalysed by succinate-semialdehyde dehydrogenase / glutarate-semialdehyde dehydrogenase: gabD (SFHH103_06188), gabD (SFHH103_05679), SFHH103_03512, gabD (SFHH103_06576), SFHH103_06681. Alternatively: Succinate semialdehyde + NADP+ + H2O <=> Succinate + NADPH + H+ (R00714, EC 1.2.1.16, 1.2.1.79). Catalysed by succinate-semialdehyde dehydrogenase / glutarate-semialdehyde dehydrogenase: gabD, SFHH103_03512, SFHH103_06681.

Further reactions
  L-Glutamate <=> Ammonia + 2-Oxoglutarate. L-Glutamate + NAD+ + H2O <=> 2-Oxoglutarate + Ammonia + NADH + H+ (R00243, EC 1.4.1.2, 1.4.1.3). Catalysed by glutamate dehydrogenase (NAD(P)+): gdh (SFHH103_05949); glutamate dehydrogenase: SFHH103_03473.
  L-Glutamate <=> Ammonia + 2-Oxoglutarate. L-Glutamate + NADP+ + H2O <=> 2-Oxoglutarate + Ammonia + NADPH + H+ (R00248, EC 1.4.1.13, 1.4.1.3). Catalysed by glutamate dehydrogenase (NAD(P)+): gdh; glutamate synthase (NADPH) large chain: gltB1 (SFHH103_02879); glutamate synthase (NADPH) small chain: gltD (SFHH103_02878).
  L-Glutamine + 2-Oxoglutarate => L-Glutamate. 2 L-Glutamate + NADP+ <=> L-Glutamine + 2-Oxoglutarate + NADPH + H+ (R00114, EC 1.4.1.13). Catalysed by glutamate synthase (NADPH) large chain: gltB1; glutamate synthase (NADPH) small chain: gltD.
  L-Glutamate => L-Glutamine. ATP + L-Glutamate + Ammonia <=> ADP + Orthophosphate + L-Glutamine (R00253, EC 6.3.1.2). Catalysed by glutamine synthetase: glnA1 (SFHH103_00364), glnA3 (SFHH103_01369), glnA2 (SFHH103_02042), glnII (SFHH103_05162), glnT (SFHH103_06333).
  L-Glutamine => Ammonia + L-Glutamate. L-Glutamine + H2O <=> L-Glutamate + Ammonia (R00256, EC 3.5.1.2, 6.3.5.5). Catalysed by glutaminase: glsA (SFHH103_01524); carbamoyl-phosphate synthase large subunit: carB (SFHH103_01466), SFHH103_05959; carbamoyl-phosphate synthase small subunit: carA (SFHH103_02133); phosphoribosylformylglycinamidine synthase subunit PurQ / glutaminase: purQ (SFHH103_01513).
  L-Glutamine => Carbamoyl phosphate. 2 ATP + L-Glutamine + HCO3- + H2O <=> 2 ADP + Orthophosphate + L-Glutamate + Carbamoyl phosphate (R00575, EC 6.3.5.5). Catalysed by carbamoyl-phosphate synthase large subunit: carB, SFHH103_05959; carbamoyl-phosphate synthase small subunit: carA.
  L-Glutamine => D-Glucosamine 6-phosphate. L-Glutamine + D-Fructose 6-phosphate <=> L-Glutamate + D-Glucosamine 6-phosphate (R00768, EC 2.6.1.16). Catalysed by glutamine---fructose-6-phosphate transaminase (isomerizing): glmS (SFHH103_01359), SFHH103_03708.
  L-Glutamine => 5-Phosphoribosylamine. 5-Phosphoribosylamine + Diphosphate + L-Glutamate <=> L-Glutamine + 5-Phospho-alpha-D-ribose 1-diphosphate + H2O (R01072, EC 2.4.2.14). Catalysed by amidophosphoribosyltransferase: purF (SFHH103_00806).
  (S)-1-Pyrroline-5-carboxylate <=> L-Glutamate. (S)-1-Pyrroline-5-carboxylate + NAD+ + 2 H2O <=> L-Glutamate + NADH + H+ (R00707, EC 1.2.1.88). Catalysed by RHH-type transcriptional regulator, proline utilization regulon repressor / proline dehydrogenase / delta 1-pyrroline-5-carboxylate dehydrogenase: putA (SFHH103_00095).
  (S)-1-Pyrroline-5-carboxylate <=> L-Glutamate. (S)-1-Pyrroline-5-carboxylate + NADP+ + 2 H2O <=> L-Glutamate + NADPH + H+ (R00708, EC 1.2.1.88). Catalysed by RHH-type transcriptional regulator, proline utilization regulon repressor / proline dehydrogenase / delta 1-pyrroline-5-carboxylate dehydrogenase: putA.
  Pyruvate => L-Alanine. L-Alanine + NAD+ + H2O <=> Pyruvate + Ammonia + NADH + H+ (R00396, EC 1.4.1.1). Catalysed by alanine dehydrogenase: SFHH103_01385.
  L-Alanine => Pyruvate. L-Alanine + Glyoxylate <=> Pyruvate + Glycine (R00369, EC 2.6.1.44). Catalysed by alanine-glyoxylate transaminase / serine-glyoxylate transaminase / serine-pyruvate transaminase: sgaA (SFHH103_02473).
  L-Aspartate <=> Oxaloacetate. L-Aspartate + 2-Oxoglutarate <=> Oxaloacetate + L-Glutamate (R00355, EC 2.6.1.1). Catalysed by aspartate aminotransferase: aata1 (SFHH103_02137), aspC (SFHH103_02504), aata3 (SFHH103_03442), SFHH103_03607, aatA (SFHH103_06457), aatA (SFHH103_06781).
  L-Aspartate => Oxaloacetate. L-Aspartate + H2O + Oxygen <=> Oxaloacetate + Ammonia + Hydrogen peroxide (R00357, EC 1.4.3.16). Catalysed by L-aspartate oxidase: nadB (SFHH103_00781).
  L-Aspartate => Fumarate. L-Aspartate <=> Fumarate + Ammonia (R00490, EC 4.3.1.1). Catalysed by aspartate ammonia-lyase: aspA (SFHH103_06565).
  L-Aspartate <=> D-Aspartate (R00491, EC 5.1.1.13). Catalysed by aspartate racemase: SFHH103_01918, SFHH103_06500.
  L-Aspartate <=> L-Asparagine. ATP + L-Aspartate + L-Glutamine + H2O <=> AMP + Diphosphate + L-Asparagine + L-Glutamate (R00578, EC 6.3.5.4). Catalysed by asparagine synthase (glutamine-hydrolysing): SFHH103_05961, asnB (SFHH103_05291).
  L-Aspartate => N6-(1,2-Dicarboxyethyl)-AMP. GTP + IMP + L-Aspartate <=> GDP + Orthophosphate + N6-(1,2-Dicarboxyethyl)-AMP (R01135, EC 6.3.4.4). Catalysed by adenylosuccinate synthase: purA (SFHH103_02737).
  N6-(1,2-Dicarboxyethyl)-AMP => Fumarate. N6-(1,2-Dicarboxyethyl)-AMP <=> Fumarate + AMP (R01083, EC 4.3.2.2). Catalysed by adenylosuccinate lyase: SFHH103_01407.
  L-Aspartate => N-Carbamoyl-L-aspartate. Carbamoyl phosphate + L-Aspartate <=> Orthophosphate + N-Carbamoyl-L-aspartate (R01397, EC 2.1.3.2). Catalysed by aspartate carbamoyltransferase catalytic subunit: pyrB (SFHH103_01026).
  L-Aspartate => N-(L-Arginino)succinate. ATP + L-Citrulline + L-Aspartate <=> AMP + Diphosphate + N-(L-Arginino)succinate (R01954, EC 6.3.4.5). Catalysed by argininosuccinate synthase: argG (SFHH103_03273).
  N-(L-Arginino)succinate => Fumarate. N-(L-Arginino)succinate <=> Fumarate + L-Arginine (R01086, EC 4.3.2.1). Catalysed by argininosuccinate lyase: argH (SFHH103_02618).

Compounds on the reference map, across all species
Ammonia; Pyruvate; L-Glutamate; 2-Oxoglutarate; Oxaloacetate; L-Alanine; Succinate; L-Aspartate; L-Glutamine; Fumarate; L-Asparagine; Citrate; Carbamoyl phosphate; Succinate semialdehyde; 4-Aminobutanoate; D-Glucosamine 6-phosphate; D-Aspartate; N-Carbamoyl-L-aspartate; 2-Oxoglutaramate; N-Acetyl-L-aspartate; 2-Oxosuccinamate; 5-Phosphoribosylamine; N-(L-Arginino)succinate; N6-(1,2-Dicarboxyethyl)-AMP; (S)-1-Pyrroline-5-carboxylate; N-Acetylaspartylglutamate; beta-Citryl-L-glutamate; N-Acetylaspartylglutamylglutamate

Related pathways
  Glycolysis / Gluconeogenesis; Citrate cycle (TCA cycle); Arginine biosynthesis; Purine metabolism; Pyrimidine metabolism; Glycine, serine and threonine metabolism; Monobactam biosynthesis; Lysine biosynthesis; Arginine and proline metabolism; Histidine metabolism; beta-Alanine metabolism; Cyanoamino acid metabolism; D-Amino acid metabolism; Glutathione metabolism; Amino sugar and nucleotide sugar metabolism; Pyruvate metabolism; Glyoxylate and dicarboxylate metabolism; Butanoate metabolism; C5-Branched dibasic acid metabolism; Nicotinate and nicotinamide metabolism; Pantothenate and CoA biosynthesis; Porphyrin metabolism; Nitrogen metabolism
